Pathway: N-Glycan biosynthesis - Tetranychus urticae (two-spotted spider mite)
KEGG pathway tut00510
Organism: Tetranychus urticae (two-spotted spider mite) (Eukaryotes > Animals > other Arthropods > Chelicerates)
Genes are placed on KEGG's reference pathway by orthology. The organism may not use every step.
Class: Metabolism > Glycan biosynthesis and metabolism

N-glycan precursor trimming (module M00073, complete in this genome)
(1) (Glc)3 (GlcNAc)2 (Man)9 (Asn)1 => (Glc)2 (GlcNAc)2 (Man)9 (Asn)1. H2O + G00009 <=> beta-D-Glucose + G00171 (R05979, EC 3.2.1.106). Catalysed by mannosyl-oligosaccharide glucosidase: GCS1 (107359578).
(2) (Glc)2 (GlcNAc)2 (Man)9 (Asn)1 => (Glc)1 (GlcNAc)2 (Man)9 (Asn)1. H2O + G00171 <=> D-Glucose + G00010 (R05980, EC 3.2.1.207). Catalysed by mannosyl-oligosaccharide alpha-1,3-glucosidase: GCS2alpha (107361081).
(3) (Glc)1 (GlcNAc)2 (Man)9 (Asn)1 => (GlcNAc)2 (Man)9 (Asn)1. H2O + G00010 <=> D-Glucose + G00011 (R05981, EC 3.2.1.207). Catalysed by mannosyl-oligosaccharide alpha-1,3-glucosidase: GCS2alpha.
(4) (GlcNAc)2 (Man)9 (Asn)1 => (GlcNAc)2 (Man)8 (Asn)1. H2O + G00011 <=> D-Mannose + G10694 (R06722, EC 3.2.1.209). Catalysed by endoplasmic reticulum Man9GlcNAc2 1,2-alpha-mannosidase: alpha-Man-Ib (107368943).
(5) (GlcNAc)2 (Man)8 (Asn)1 => (GlcNAc)2 (Man)5 (Asn)1. G10694 + 3 H2O <=> G00012 + 3 D-Mannose (R12479, EC 3.2.1.113). Catalysed by mannosyl-oligosaccharide alpha-1,2-mannosidase: 107364560.

N-glycan precursor biosynthesis (module M00055, partly present)
(1) Dolichyl phosphate => N-Acetyl-D-glucosaminyldiphosphodolichol. UDP-N-acetyl-alpha-D-glucosamine + Dolichyl phosphate <=> UMP + N-Acetyl-D-glucosaminyldiphosphodolichol (R05969, EC 2.7.8.15). Catalysed by UDP-N-acetylglucosamine--dolichyl-phosphate N-acetylglucosaminephosphotransferase: Alg7 (107362749).
(2) N-Acetyl-D-glucosaminyldiphosphodolichol => N,N'-Chitobiosyldiphosphodolichol. UDP-N-acetyl-D-glucosamine + N-Acetyl-D-glucosaminyldiphosphodolichol <=> UDP + N,N'-Chitobiosyldiphosphodolichol (R05970, EC 2.4.1.141). Catalysed by beta-1,4-N-acetylglucosaminyltransferase: Alg13 (107367781); beta-1,4-N-acetylglucosaminyltransferase: Alg14 (107367288).
(3) N,N'-Chitobiosyldiphosphodolichol => (GlcNAc)2 (Man)1 (PP-Dol)1. GDP-D-mannose + N,N'-Chitobiosyldiphosphodolichol <=> GDP + G00003 (R05972, EC 2.4.1.142). Catalysed by beta-1,4-mannosyltransferase: 107367870, 107367873.
(4) (GlcNAc)2 (Man)1 (PP-Dol)1 => (GlcNAc)2 (Man)2 (PP-Dol)1. GDP-D-mannose + G00003 <=> GDP + G00004 (R05973, EC 2.4.1.132). Catalysed by alpha-1,3/alpha-1,6-mannosyltransferase: Alg2 (107361675).
(5) (GlcNAc)2 (Man)2 (PP-Dol)1 => (GlcNAc)2 (Man)3 (PP-Dol)1. GDP-D-mannose + G00004 <=> GDP + G00005 (R06238, EC 2.4.1.257). Catalysed by alpha-1,3/alpha-1,6-mannosyltransferase: Alg2.
(6) (GlcNAc)2 (Man)3 (PP-Dol)1 => (GlcNAc)2 (Man)4 (PP-Dol)1. G00005 + GDP-D-mannose <=> G10526 + GDP (R06127, EC 2.4.1.131). Catalysed by alpha-1,2-mannosyltransferase: Alg11 (107369689).
(7) (GlcNAc)2 (Man)4 (PP-Dol)1 => (GlcNAc)2 (Man)5 (PP-Dol)1. G10526 + GDP-D-mannose <=> G00006 + GDP (R06128, EC 2.4.1.131). Catalysed by alpha-1,2-mannosyltransferase: Alg11.
(8) (GlcNAc)2 (Man)5 (PP-Dol)1 => (GlcNAc)2 (Man)6 (PP-Dol)1. Reaction R06258. No gene is listed for this step.
(9) (GlcNAc)2 (Man)6 (PP-Dol)1 => (GlcNAc)2 (Man)7 (PP-Dol)1. Dolichyl phosphate D-mannose + G10595 <=> Dolichyl phosphate + G10596 (R06259, EC 2.4.1.259). Catalysed by alpha-1,2-mannosyltransferase: Alg9 (107369283).
(10) (GlcNAc)2 (Man)7 (PP-Dol)1 => (GlcNAc)2 (Man)8 (PP-Dol)1. Dolichyl phosphate D-mannose + G10596 <=> Dolichyl phosphate + G10597 (R06260, EC 2.4.1.260). Catalysed by alpha-1,6-mannosyltransferase: Alg12 (107359154).
(11) (GlcNAc)2 (Man)8 (PP-Dol)1 => (GlcNAc)2 (Man)9 (PP-Dol)1. Dolichyl phosphate D-mannose + G10597 <=> Dolichyl phosphate + G00007 (R06261, EC 2.4.1.261). Catalysed by alpha-1,2-mannosyltransferase: Alg9.
(12) From the substrate of step 1: Dolichyl phosphate => Dolichyl beta-D-glucosyl phosphate. UDP-glucose + Dolichyl phosphate <=> UDP + Dolichyl beta-D-glucosyl phosphate (R01005, EC 2.4.1.117). Catalysed by dolichyl-phosphate beta-glucosyltransferase: wol (107366120).
(13) Dolichyl beta-D-glucosyl phosphate + (GlcNAc)2 (Man)9 (PP-Dol)1 => (Glc)1 (GlcNAc)2 (Man)9 (PP-Dol)1. Dolichyl D-glucosyl phosphate + G00007 <=> Dolichyl phosphate + G10598 (R06262, EC 2.4.1.267). Catalysed by alpha-1,3-glucosyltransferase: gny (107363219), 107371412.
(14) (Glc)1 (GlcNAc)2 (Man)9 (PP-Dol)1 => (Glc)2 (GlcNAc)2 (Man)9 (PP-Dol)1. Dolichyl D-glucosyl phosphate + G10598 <=> Dolichyl phosphate + G10599 (R06263, EC 2.4.1.265). Catalysed by alpha-1,3-glucosyltransferase: xit (107361038).
(15) (Glc)2 (GlcNAc)2 (Man)9 (PP-Dol)1 => (Glc)3 (GlcNAc)2 (Man)9 (PP-Dol)1. Dolichyl D-glucosyl phosphate + G10599 <=> Dolichyl phosphate + G00008 (R06264, EC 2.4.1.256). Catalysed by alpha-1,2-glucosyltransferase: Alg10 (107367937).

Further reactions
(GlcNAc)3 (Man)5 (Asn)1 => (GlcNAc)3 (Man)3 (Asn)1. G00013 + 2 H2O <=> G00014 + 2 alpha-D-Mannose (R05984, EC 3.2.1.114). Catalysed by alpha-mannosidase II: alpha-Man-IIa (107360206).
(GlcNAc)3 (Man)3 (Asn)1 => (GlcNAc)4 (Man)3 (Asn)1. UDP-N-acetyl-D-glucosamine + G00014 <=> UDP + G00015 (R05985, EC 2.4.1.143). Catalysed by alpha-1,6-mannosyl-glycoprotein beta-1,2-N-acetylglucosaminyltransferase: Mgat2 (107360018).
(GlcNAc)4 (Man)3 (Asn)1 => (GlcNAc)5 (Man)3 (Asn)1. UDP-N-acetyl-D-glucosamine + G00015 <=> UDP + G00020 (R05987, EC 2.4.1.145). Catalysed by alpha-1,3-mannosylglycoprotein beta-1,4-N-acetylglucosaminyltransferase A/B: 107361964.
(GlcNAc)4 (Man)3 (Asn)1 => Core fucose. GDP-L-fucose + G00015 <=> GDP + Core fucose (R05988, EC 2.4.1.68). Catalysed by glycoprotein 6-alpha-L-fucosyltransferase: FucT6 (107367100).
(Glc)3 (GlcNAc)2 (Man)9 (PP-Dol)1 + Protein asparagine => Dolichyl diphosphate + (Glc)3 (GlcNAc)2 (Man)9 (Asn)1. Protein asparagine + G00008 <=> Dolichyl diphosphate + G00009 (R05976, EC 2.4.99.18). Catalysed by dolichyl-diphosphooligosaccharide---protein glycosyltransferase: Stt3B (107362347), Stt3A (107364837); dolichyl-diphosphooligosaccharide---protein glycosyltransferase subunit 1 (ribophorin I): 107371239; dolichyl-diphosphooligosaccharide---protein glycosyltransferase subunit 2 (ribophorin II): OstDelta (107360349); dolichyl-diphosphooligosaccharide---protein glycosyltransferase subunit DAD1/OST2: Dad1 (107362756); dolichyl-diphosphooligosaccharide---protein glycosyltransferase subunit DDOST/WBP1: Ost48 (107363412); dolichyl-diphosphooligosaccharide---protein glycosyltransferase subunit MAGT1/TUSC3: Ostgamma (107369543); oligosaccharyltransferase complex subunit OSTC: 107366737.
Dolichol => Dolichyl phosphate. CTP + Dolichol <=> CDP + Dolichyl phosphate (R01018, EC 2.7.1.108). Catalysed by dolichol kinase: Dolk (107370863).
GDP-mannose + Dolichyl phosphate => Dolichyl phosphate D-mannose. GDP-mannose + Dolichyl phosphate <=> GDP + Dolichyl phosphate D-mannose (R01009, EC 2.4.1.83). Catalysed by dolichol-phosphate mannosyltransferase: Dpm1 (107365767).
(GlcNAc)2 (Man)5 (Asn)1 => (GlcNAc)3 (Man)5 (Asn)1. UDP-N-acetyl-D-glucosamine + G00012 <=> UDP + G00013 (R05983, EC 2.4.1.101). Catalysed by alpha-1,3-mannosyl-glycoprotein beta-1,2-N-acetylglucosaminyltransferase: 107368563.
Dolichyl diphosphate => Dolichyl phosphate. Dolichyl diphosphate + H2O <=> Dolichyl phosphate + Orthophosphate (R01004, EC 3.6.1.43). Catalysed by dolichyldiphosphatase: 107360028.
Polyprenol => Dolichol. Dolichol + NADP+ <=> Polyprenol + NADPH + H+ (R12299, EC 1.3.1.94). Catalysed by 3-oxo-5-alpha-steroid 4-dehydrogenase 3 / polyprenol reductase: 107360225, 107369870.
ditrans,polycis-Polyprenal => Dolichal. Dolichal + NADP+ <=> ditrans,polycis-Polyprenal + NADPH + H+ (R13444, EC 1.3.1.94). Catalysed by 3-oxo-5-alpha-steroid 4-dehydrogenase 3 / polyprenol reductase: 107360225, 107369870.

Interactions and regulation (reference wiring, genes placed by orthology)
alpha-Man-Ib is linked to 107364560 [MAN1A_C] (relation type not given).
107364560 [MAN1A_C] is linked to 107368563 [MGAT1] (relation type not given).

Modules complete in this genome
N-glycosylation by oligosaccharyltransferase (M00072)
N-glycan precursor trimming (M00073)
